CDP-diacylglycerol biosynthesis in Streptomyces fungicidicus

Class: Phospholipid metabolism. Proteins placed by automatic annotation (unreviewed entries).

Sub-pathway: CDP-diacylglycerol from sn-glycerol 3-phosphate
Step 3 of 3: phosphatidate cytidylyltransferase (EC 2.7.7.41). Genes: CNQ36_28270 (A0A494UZD6)
  a 1,2-diacyl-sn-glycero-3-phosphate + CTP + H(+) = a CDP-1,2-diacyl-sn-glycerol + diphosphate [RHEA:16229]
